calystegine biosynthesis

Organism: Solanum lycopersicum
Source: TomatoCyc table of 20230103 (computationally predicted pathway/genome database)

Reaction steps:
1. N-methyl-Δ1-pyrrolinium cation + 2 malonyl-CoA + H2O + H+ => 4-(1-methyl-2-pyrrolidinyl)-3-oxobutanoate + 2 coenzyme A + 2 CO2 (EC 2.3.1.-; RXN-22717)
   no enzyme is linked to this step in the database
2. 4-(1-methyl-2-pyrrolidinyl)-3-oxobutanoate + dioxygen + a reduced [NADPH-hemoprotein reductase] + H+ => tropinone + CO2 + an oxidized [NADPH-hemoprotein reductase] + 2 H2O (EC 1.14.13.-; RXN-22718)
   no enzyme is linked to this step in the database
3. H+ + NADPH + tropinone => NADP+ + pseudotropine (EC 1.1.1.236; TROPINONE-REDUCTASE-RXN)
   enzyme: tropinone reductase, encoded by Solyc03g096640.5, Solyc03g096650.2, Solyc03g096660.2, Solyc04g007400.4, Solyc06g005720.5, Solyc06g083470.5, Solyc06g083480.4, Solyc12g036510.1
4. pseudotropine <=> an unknown compound (RXN-8258)
   no enzyme is linked to this step in the database

Genes (8): Solyc03g096640, Solyc03g096650, Solyc03g096660, Solyc04g007400, Solyc06g005720, Solyc06g083470, Solyc06g083480, Solyc12g036510

Identifier: PWY-5318
Pathway class: Tropane Alkaloid Biosynthesis
Linked pathways: tropinone -> tropane alkaloids biosynthesis; N-methyl-Δ1-pyrrolinium cation -> 1-methylpyrrolinium biosynthesis
Expected taxonomic range: Solanaceae
Evidence in the reference record: computational

Summary (from the reference record of this pathway):
Calystegines are nortropane alkaloids found in some solanaceae species. They may co-exist with tropane alkaloids in a single species such as H. niger. On the other hand, some solanaceae species such as potato only accumulates calystegines but not tropane alkaloids. Like the medicinal tropane alkaloids hyoscyamine and scopolamine, calystegines are derived from tropinone. In this branched pathway, a specific tropinone reductase, TR-II, stereo-specifically converts tropinone to pseudotropine which is later converted to calystegines via still unknown steps.
